Ubiquinone biosynthesis in Gonium pectorale

Class: Cofactor biosynthesis. Proteins placed by automatic annotation (unreviewed entries).

Member: 2-methoxy-6-polyprenyl-1,4-benzoquinol methylase (EC 2.1.1.201). Genes: COQ5 (GPECTOR_421g282, A0A150FV79)
  a 2-methoxy-6-(all-trans-polyprenyl)benzene-1,4-diol + S-adenosyl-L-methionine = a 5-methoxy-2-methyl-3-(all-trans-polyprenyl)benzene-1,4-diol + S-adenosyl-L-homocysteine + H(+) [RHEA:28286]
Member: 3-demethylubiquinol 3-O-methyltransferase (EC 2.1.1.64); polyprenyldihydroxybenzoate methyltransferase (EC 2.1.1.114). Genes: COQ3 (GPECTOR_6g795, A0A150GVG6)
  a 3-demethylubiquinol + S-adenosyl-L-methionine = a ubiquinol + S-adenosyl-L-homocysteine + H(+) [RHEA:44380]
  a 3-demethylubiquinone + S-adenosyl-L-methionine = a ubiquinone + S-adenosyl-L-homocysteine [RHEA:81215]
  a 3,4-dihydroxy-5-(all-trans-polyprenyl)benzoate + S-adenosyl-L-methionine = a 4-hydroxy-3-methoxy-5-(all-trans-polyprenyl)benzoate + S-adenosyl-L-homocysteine + H(+) [RHEA:44452]
Member: 4-hydroxy-3-methoxy-5-polyprenylbenzoate decarboxylase (EC 4.1.1.130). Genes: GPECTOR_572g612 (A0A150FUK4)
  a 4-hydroxy-3-methoxy-5-(all-trans-polyprenyl)benzoate + H(+) = a 2-methoxy-6-(all-trans-polyprenyl)phenol + CO2 [RHEA:81179]
Other members. Genes: GPECTOR_30g281 (A0A150GF34)
